MapMan bin: Chromatin organisation > nucleosome remodeling > ETL1 chromatin remodeling complex > ATPase component Etl1
Species: Chenopodium quinoa
Database: MapMan bin assignment (PLAZA 5.0)
Identifier: 12.4.6.1
Parent bin: Chromatin organisation > nucleosome remodeling > ETL1 chromatin remodeling complex

Genes assigned to this bin (2):
- LOC110681879 (protein CHROMATIN REMODELING 19-like)
- AUR62017783
